Glycerophospholipid metabolism in Halopelagius longus

Class: Membrane lipid metabolism. Proteins placed by automatic annotation (unreviewed entries).

Member: geranylgeranylglycerol-phosphate geranylgeranyltransferase (EC 2.5.1.42). Genes: DWB78_01690 (A0A1H1AVS6)
  sn-3-O-(geranylgeranyl)glycerol 1-phosphate + (2E,6E,10E)-geranylgeranyl diphosphate = 2,3-bis-O-(geranylgeranyl)-sn-glycerol 1-phosphate + diphosphate [RHEA:18109]
Member: sn-glycerol-1-phosphate dehydrogenase (EC 1.1.1.261). Genes: egsA (DWB78_05095, A0A1H1D4H0)
  sn-glycerol 1-phosphate + NAD(+) = dihydroxyacetone phosphate + NADH + H(+) [RHEA:21412]
  sn-glycerol 1-phosphate + NADP(+) = dihydroxyacetone phosphate + NADPH + H(+) [RHEA:21416]
Member: phosphoglycerol geranylgeranyltransferase (EC 2.5.1.41). Genes: DWB78_01615 (A0A1H1AUY1), DWB78_05840 (A0A1H1DDZ0)
  sn-glycerol 1-phosphate + (2E,6E,10E)-geranylgeranyl diphosphate = sn-3-O-(geranylgeranyl)glycerol 1-phosphate + diphosphate [RHEA:23404]
Member: CDP-2,3-bis-(O-geranylgeranyl)-sn-glycerol synthase (EC 2.7.7.67). Genes: carS (DWB78_07455, A0A1H1E269)
  2,3-bis-O-(geranylgeranyl)-sn-glycerol 1-phosphate + CTP + H(+) = CDP-2,3-bis-O-(geranylgeranyl)-sn-glycerol + diphosphate [RHEA:25690]
